Valine, leucine and isoleucine biosynthesis in Williamsia sp. Leaf354
Subsystem of Williamsia_sp__Leaf354_SEED_model (roschlec/phdproject), a genome-scale metabolic model of Williamsia sp. Leaf354. It holds 11 reactions and 10 genes.
The model file names no subsystems; reactions are grouped by the subsystem or pathway that their identifiers have in BiGG, VMH, KEGG or MetaCyc, so a group may be only a fragment of its pathway.

reaction | equation | compartment | EC | gene rule | PMID
rxn03436_c0: (S)-2-Aceto-2-hydroxybutanoate:NADP+ oxidoreductase (isomerizing) | 2-Aceto-2-hydroxybutanoate <=> (R)-3-Hydroxy-3-methyl-2-oxopentanoate | cytosol_0 | 1.1.1.86, 5.4.99.3 | fig|1736349.4.peg.2678 or fig|1736349.4.peg.2678 | -
rxn03435_c0: 2 3 Dihydroxy 3 methylpentanoate NADP plus oxidoreductase isomerizing | NADP + 2,3-Dihydroxy-3-methylvalerate <=> NADPH + H+ + (R)-3-Hydroxy-3-methyl-2-oxopentanoate | cytosol_0 | 1.1.1.86 | fig|1736349.4.peg.2678 or fig|1736349.4.peg.2678 | -
rxn00904_c0: L-Valine:pyruvate aminotransferase | Pyruvate + L-Valine <=> L-Alanine + 3-Methyl-2-oxobutanoate | cytosol_0 | 2.6.1.66 | fig|1736349.4.peg.1133 | -
rxn00902_c0: acetyl CoA 3 methyl 2 oxobutanoate C acetyltransferase thioester hydrolysing carboxymethyl forming | H2O + Acetyl-CoA + 3-Methyl-2-oxobutanoate => CoA + H+ + 2-Isopropylmalate | cytosol_0 | 2.3.3.13, 4.1.3.12 | fig|1736349.4.peg.659 | -
rxn02789_c0: 2-Isopropylmalate hydro-lyase | 2-Isopropylmalate <=> H2O + 2-Isopropylmaleate | cytosol_0 | 4.2.1.33 | fig|1736349.4.peg.2663 or fig|1736349.4.peg.2664 or (fig|1736349.4.peg.2664 and fig|1736349.4.peg.2663) | -
rxn02811_c0: 3-Isopropylmalate hydro-lyase | 3-Isopropylmalate <=> H2O + 2-Isopropylmaleate | cytosol_0 | 4.2.1.33 | fig|1736349.4.peg.2663 or fig|1736349.4.peg.2664 or (fig|1736349.4.peg.2664 and fig|1736349.4.peg.2663) | -
rxn03062_c0: 3-Isopropylmalate:NAD+ oxidoreductase | NAD + 3-Isopropylmalate <=> NADH + H+ + 2-isopropyl-3-oxosuccinate | cytosol_0 | 1.1.1.85 | (fig|1736349.4.peg.3998 or fig|1736349.4.peg.266 or fig|1736349.4.peg.2675) or (fig|1736349.4.peg.266 or fig|1736349.4.peg.3998 or fig|1736349.4.peg.2675) | -
rxn01208_c0: 2-Oxo-4-methyl-3-carboxypentanoate decarboxylation | H+ + 2-isopropyl-3-oxosuccinate => CO2 + 4MOP | cytosol_0 | - | fig|1736349.4.peg.2675 or fig|1736349.4.peg.266 or fig|1736349.4.peg.3998 | -
rxn03437_c0: 2 3 Dihydroxy 3 methylpentanoate hydro lyase | 2,3-Dihydroxy-3-methylvalerate => H2O + 3MOP | cytosol_0 | 4.2.1.9 | fig|1736349.4.peg.1764 or fig|1736349.4.peg.2682 | -
rxn00735_c0: 2R 3S 3 methylmalate NAD plus oxidoreductase | NADH + CO2 + 2-Oxobutyrate <=> NAD + D-erythro-3-Methylmalate | cytosol_0 | 1.1.1.85 | fig|1736349.4.peg.2675 or fig|1736349.4.peg.3998 or fig|1736349.4.peg.266 | -
rxn03068_c0: 2 3 Dihydroxy 3 methylbutanoate NADP plus oxidoreductase isomerizing | NADP + 2,3-Dihydroxy-isovalerate <=> NADPH + H+ + 2-Oxo-3-hydroxyisovalerate | cytosol_0 | 1.1.1.86 | fig|1736349.4.peg.2678 or fig|1736349.4.peg.2678 | -

Genes: fig|1736349.4.peg.659, fig|1736349.4.peg.2678, fig|1736349.4.peg.1133, fig|1736349.4.peg.2663, fig|1736349.4.peg.2664, fig|1736349.4.peg.3998, fig|1736349.4.peg.266, fig|1736349.4.peg.2675, fig|1736349.4.peg.1764, fig|1736349.4.peg.2682